Organism: Triticum aestivum

Inferred computationally, by protein orthology, from the curated rice pathway; names of forms and residue numbers follow that pathway's proteins.

Steps, following the curated links (steps without a link are placed after those that make their inputs):

Step 1. (mannosyl)8-(N-acetylglucosaminyl)2-diphosphodolichol+dolichyl beta-D-mannosyl phosphate->(mannosyl)9-(N-acetylglucosaminyl)2-diphosphodolichol+dolichyl-phosphate
(mannosyl)8-(N-acetylglucosaminyl)2-diphosphodolichol + dolichyl beta-D-mannosyl phosphate => (mannosyl)9-(N-acetylglucosaminyl)2-diphosphodolichol + dolichyl-phosphate
Location: cytosol
Enzyme or catalyst: Mannosyltransferase II
Where:
  Mannosyltransferase II = any of Homologues of GPI mannosyltransferase 1 (LOC_OS03G46750.1), Homologues of Alg9-like mannosyltransferase protein (LOC_OS01G39810.1)
  Homologues of GPI mannosyltransferase 1 (LOC_OS03G46750.1) = any of LOC123122663, TraesCS5B02G370000, TraesCS5A02G367800
  Homologues of Alg9-like mannosyltransferase protein (LOC_OS01G39810.1) = any of LOC123143097, LOC123135519, LOC123112760, LOC123131692
Followed by: step 2

Step 2. (mannosyl)9-(N-acetylglucosaminyl)2-diphosphodolichol+dolichyl beta-D-glucosyl phosphate->glucosyl-(mannosyl)9-(N-acetylglucosaminyl)2-diphosphodolichol+dolichyl-phosphate
(mannosyl)9-(N-acetylglucosaminyl)2-diphosphodolichol + DbGP => glucosyl-(mannosyl)9-(N-acetylglucosaminyl)2-diphosphodolichol + dolichyl-phosphate
Location: cytosol
Enzyme or catalyst: Homologues of CSLA6 - cellulose synthase-like family A; mannan synthase (LOC_OS02G51060.1)
Where:
  DbGP = dolichyl beta-D-glucosyl phosphate
  Homologues of CSLA6 - cellulose synthase-like family A; mannan synthase (LOC_OS02G51060.1) = any of TraesCS3B02G540800, LOC123075649
Followed by: step 3

Step 3. glucosyl-(mannosyl)9-(N-acetylglucosaminyl)2-diphosphodolichol+dolichyl beta-D-glucosyl phosphate->(glucosyl)2(mannosyl)9-(N-acetylglucosaminyl)2-diphosphodolichol+dolichyl-phosphate
glucosyl-(mannosyl)9-(N-acetylglucosaminyl)2-diphosphodolichol + DbGP => (glucosyl)2(mannosyl)9-(N-acetylglucosaminyl)2-diphosphodolichol + dolichyl-phosphate
Location: cytosol
Enzyme or catalyst: Homologues of CSLA6 - cellulose synthase-like family A; mannan synthase (LOC_OS02G51060.1)

Step 4. mannosyl-(N-acetylglucosaminyl)2-diphosphodolichol+GDP-D-mannose->(mannosyl)2-(N-acetylglucosaminyl)2-diphosphodolichol+GDP
mannosyl-(N-acetylglucosaminyl)2-diphosphodolichol + GDP-Man => (mannosyl)2-(N-acetylglucosaminyl)2-diphosphodolichol + GDP
Location: cytosol
Enzyme or catalyst: Mannosyltransferase II, GDP-Man:Man(1)GlcNAc(2)-PP-Dol alpha-1,3-mannosyltransferase activity (EC 2.4.1.132)
Where:
  GDP-Man = GDP-alpha-D-mannose(2-)
Followed by: step 5

Step 5. (mannosyl)2-(N-acetylglucosaminyl)2-diphosphodolichol+GDP-D-mannose->(mannosyl)3-(N-acetylglucosaminyl)2-diphosphodolichol+GDP
(mannosyl)2-(N-acetylglucosaminyl)2-diphosphodolichol + GDP-Man => (mannosyl)3-(N-acetylglucosaminyl)2-diphosphodolichol + GDP
Location: cytosol
Enzyme or catalyst: Mannosyltransferase II

Step 6. (mannosyl)6-(N-acetylglucosaminyl)2-diphosphodolichol+dolichyl beta-D-mannosyl phosphate->(mannosyl)7-(N-acetylglucosaminyl)2-diphosphodolichol+dolichyl-phosphate
(mannosyl)6-(N-acetylglucosaminyl)2-diphosphodolichol + dolichyl beta-D-mannosyl phosphate => (mannosyl)7-(N-acetylglucosaminyl)2-diphosphodolichol + dolichyl-phosphate
Location: cytosol
Enzyme or catalyst: Mannosyltransferase II

Step 7. UDP-N-acetylglucosamine--dolichyl-phosphate N-acetylglucosaminephosphotransferase
dolichyl-phosphate + UDP-GlcNAc => N-acetylglucosaminyl-diphosphodolichol + UMP
Location: cytosol
Enzyme or catalyst: Homologues of UDP-N-acetylglucosamine--dolichyl-phosphate N-acetylglucosaminephosphotransferase (LOC_OS07G46640.1), UDP-N-acetylglucosamine-dolichyl-phosphate N-acetylglucosaminephosphotransferase activity (EC 2.7.8.15)
Where:
  UDP-GlcNAc = UDP-N-acetyl-alpha-D-glucosamine(2-)
  UMP = uridine 5'-monophosphate(2-)
  Homologues of UDP-N-acetylglucosamine--dolichyl-phosphate N-acetylglucosaminephosphotransferase (LOC_OS07G46640.1) = any of LOC123043846, LOC123051720, LOC123187632

Genes (12): LOC123043846, LOC123051720, LOC123075649, LOC123112760, LOC123122663, LOC123131692, LOC123135519, LOC123143097, LOC123187632, TraesCS3B02G540800, TraesCS5A02G367800, TraesCS5B02G370000

Pathway: Dolichyl-diphosphooligosaccharide biosynthesis
Plant Reactome R-TAE-1119573; GO: oligosaccharide biosynthetic process (GO:0009312)

Parent pathway: Carbohydrate metabolism